Hrob
Organism: Rattus norvegicus (translated from human by orthology)
Evidence: text mining, prediction, high-throughput screens or automatic expansion of pathway diagrams; not curated as such by hand
Identifier: A0A0G2K9P1

Text-mined or predicted regulation:
- E2f4 regulates transcription of Hrob [HTRIdb, PAZAR, DoRothEA confidence D; PMID 17531812]
- Transcription factors without a cited paper, each regulates transcription of Hrob: A0A8I5ZMQ8 [ENCODE-proximal, PAZAR, DoRothEA confidence D]; Egr1, Ets1, Fos, Foxa1, Tfap2c, Tp53 [PAZAR, DoRothEA confidence D]